Path2Models BMID000000142784: Biotin metabolism
Organism: Leishmania mexicana (strain MHOM/GT/2001/U1103)
6 reactions and 3 genes.
The model assigns no subsystems; reactions are grouped by the KEGG pathway of their KEGG reaction, so a group may be only a fragment of its pathway. Arrows are two-way because the pipeline did not curate directions.

1. Biotinyl-5'-AMP:apo-[carboxylase] ligase (AMP-forming) (MNXR48741_i), EC 6.3.4.10, 6.3.4.11, 6.3.4.15, 6.3.4.9
   H(+) + AMP + Holo-[carboxylase] <=> biotinyl-5'-AMP + Apo-[carboxylase]  (intracellular)
   Genes: LMXM_30_1070

2. biotin:CoA ligase (AMP-forming) (MNXR934_i), EC 6.2.1.11, 6.3.4.10, 6.3.4.11, 6.3.4.15, 6.3.4.9
   H(+) + ATP + biotin <=> diphosphate(3-) + biotinyl-5'-AMP  (intracellular)
   Genes: LMXM_30_1070

3. 3-hydroxyglutaryl-[acp]-methyl-ester:NADP+ oxidoreductase (MNXR61368_i), EC 1.1.1.100
   H(+) + NADPH + 3-Ketoglutaryl-[acp] methyl ester <=> NADP(+) + 3-Hydroxyglutaryl-[acp] methyl ester  (intracellular)
   Genes: LMXM_27_2440

4. 3-hydroxypimeloyl-[acp]-methyl-ester:NADP+ oxidoreductase (MNXR61372_i), EC 1.1.1.100
   H(+) + NADPH + 3-Ketopimeloyl-[acp] methyl ester <=> NADP(+) + 3-Hydroxypimeloyl-[acp] methyl ester  (intracellular)
   Genes: LMXM_27_2440

5. glutaryl-[acp]-methyl-ester:malonyl-[acyl-carrier protein] C-acyltransferase (decarboxylating) (MNXR61371_i), EC 2.3.1.179, 2.3.1.41
   CO(2) + holo-[acyl-carrier protein] + 3-Ketopimeloyl-[acp] methyl ester <=> carboxyacetyl-[acyl-carrier protein] + Glutaryl-[acp] methyl ester  (intracellular)
   Genes: LMXM_32_2720

6. malonyl-[acyl-carrier protein]-methyl-ester:malonyl-[acyl-carrier protein] C-acyltransferase (MNXR61367_i), EC 2.3.1.179, 2.3.1.41
   CO(2) + holo-[acyl-carrier protein] + 3-Ketoglutaryl-[acp] methyl ester <=> carboxyacetyl-[acyl-carrier protein] + Malonyl-[acp] methyl ester  (intracellular)
   Genes: LMXM_32_2720

Genes: LMXM_30_1070, LMXM_27_2440, LMXM_32_2720